Organism: Brevundimonas alba. Proteins placed by automatic annotation (unreviewed entries).

Sub-pathway: L-cysteine from L-serine
Step 1 of 2: serine O-acetyltransferase (EC 2.3.1.30). Genes: GGQ87_002809 (A0A7X6BQ14)
  L-serine + acetyl-CoA = O-acetyl-L-serine + CoA [RHEA:24560]

Pathway: L-cysteine biosynthesis (amino-acid biosynthesis) in Brevundimonas alba.
